Organism: Micromonospora deserti. Proteins placed by automatic annotation (unreviewed entries).

Sub-pathway: isopentenyl diphosphate from 1-deoxy-D-xylulose 5-phosphate
Step 1 of 6: 1-deoxy-D-xylulose-5-phosphate reductoisomerase (EC 1.1.1.267). Genes: dxr (C1I99_25140, A0A2W2BUI3)
  2-C-methyl-D-erythritol 4-phosphate + NADP(+) = 1-deoxy-D-xylulose 5-phosphate + NADPH + H(+) [RHEA:13717]
Step 2 of 6: 2-C-methyl-D-erythritol 4-phosphate cytidylyltransferase (EC 2.7.7.60). Genes: ispD (C1I99_13690, A0A2W2CIB2), ispD (C1I99_18690, A0A2W2CTI9)
  2-C-methyl-D-erythritol 4-phosphate + CTP + H(+) = 4-CDP-2-C-methyl-D-erythritol + diphosphate [RHEA:13429]
Step 3 of 6: 4-(cytidine 5'-diphospho)-2-C-methyl-D-erythritol kinase (EC 2.7.1.148). Genes: ispE (C1I99_11975, A0A2W2CMH0)
  4-CDP-2-C-methyl-D-erythritol + ATP = 4-CDP-2-C-methyl-D-erythritol 2-phosphate + ADP + H(+) [RHEA:18437]
Step 4 of 6: 2-C-methyl-D-erythritol 2,4-cyclodiphosphate synthase (EC 4.6.1.12). Genes: ispF (C1I99_18685, A0A2W2D440)
  4-CDP-2-C-methyl-D-erythritol 2-phosphate = 2-C-methyl-D-erythritol 2,4-cyclic diphosphate + CMP [RHEA:23864]
Step 5 of 6: (E)-4-hydroxy-3-methylbut-2-enyl-diphosphate synthase (flavodoxin) (EC 1.17.7.3). Genes: ispG (C1I99_25150, A0A2W2CAA2)
  (2E)-4-hydroxy-3-methylbut-2-enyl diphosphate + oxidized [flavodoxin] + H2O + 2 H(+) = 2-C-methyl-D-erythritol 2,4-cyclic diphosphate + reduced [flavodoxin] [RHEA:43604]
Step 6 of 6: 4-hydroxy-3-methylbut-2-enyl diphosphate reductase (EC 1.17.7.4). Genes: ispH (C1I99_30970, A0A2W2CCV0)
  isopentenyl diphosphate + 2 oxidized [2Fe-2S]-[ferredoxin] + H2O = (2E)-4-hydroxy-3-methylbut-2-enyl diphosphate + 2 reduced [2Fe-2S]-[ferredoxin] + 2 H(+) [RHEA:24488]
  dimethylallyl diphosphate + 2 oxidized [2Fe-2S]-[ferredoxin] + H2O = (2E)-4-hydroxy-3-methylbut-2-enyl diphosphate + 2 reduced [2Fe-2S]-[ferredoxin] + 2 H(+) [RHEA:24825]

Pathway: isopentenyl diphosphate biosynthesis via DXP pathway (isoprenoid biosynthesis) in Micromonospora deserti.
